GMP biosynthesis in Sphingobium lactosutens DS20

Class: Purine metabolism. Proteins placed by automatic annotation (unreviewed entries).

Sub-pathway: GMP from XMP (L-Gln route)
Step 1 of 1: GMP synthase (glutamine-hydrolyzing) (EC 6.3.5.2). Genes: guaA (RLDS_14340, T0HCM4)
  XMP + L-glutamine + ATP + H2O = GMP + L-glutamate + AMP + diphosphate + 2 H(+) [RHEA:11680]
